Organism: Hyella patelloides LEGE 07179. Proteins placed by automatic annotation (unreviewed entries).

Sub-pathway: L-threonine from L-aspartate
Step 1 of 5: aspartate kinase (EC 2.7.2.4). Genes: H1P_1080002 (A0A563VJM9)
  L-aspartate + ATP = 4-phospho-L-aspartate + ADP [RHEA:23776]
Step 2 of 5: aspartate-semialdehyde dehydrogenase (EC 1.2.1.11). Genes: asd (H1P_2340004, A0A563VRJ7)
  L-aspartate 4-semialdehyde + phosphate + NADP(+) = 4-phospho-L-aspartate + NADPH + H(+) [RHEA:24284]
Step 3 of 5: homoserine dehydrogenase (EC 1.1.1.3). Genes: hom (H1P_1850001, A0A563VP71)
  L-homoserine + NADP(+) = L-aspartate 4-semialdehyde + NADPH + H(+) [RHEA:15761]
Step 5 of 5: threonine synthase (EC 4.2.3.1). Genes: thrC (H1P_2400008, A0A563VRR1)
  O-phospho-L-homoserine + H2O = L-threonine + phosphate [RHEA:10840]

Pathway: L-threonine biosynthesis (amino-acid biosynthesis) in Hyella patelloides LEGE 07179.
